A KEGG organism pathway
Organism: 'Prunus avium' virescence phytoplasma (Prokaryotes > Bacteria > Mycoplasmatota > Phytoplasma)
The steps and any description are KEGG's general ones. This genome's genes are matched to them by orthology.
Only part of this genome's gene assignments is listed here.

## Reactions
Enzyme N6-(dihydrolipoyl)lysine <=> Enzyme N6-(lipoyl)lysine. Enzyme N6-(dihydrolipoyl)lysine + NAD+ <=> Enzyme N6-(lipoyl)lysine + NADH + H+ (R07618, EC 1.8.1.4). Catalysed by dihydrolipoyl dehydrogenase: lpdA (JNO41_02245).
Acetyl-CoA <=> Acetyl phosphate. Acetyl-CoA + Orthophosphate <=> CoA + Acetyl phosphate (R00230, EC 2.3.1.8). Catalysed by putative phosphotransacetylase: pduL (JNO41_00600).
Phosphoenolpyruvate => Pyruvate. ATP + Pyruvate <=> ADP + Phosphoenolpyruvate (R00200, EC 2.7.1.40). Catalysed by pyruvate kinase: pyk (JNO41_01475).
Phosphoenolpyruvate => Pyruvate. Nucleoside triphosphate + Pyruvate <=> NDP + Phosphoenolpyruvate (R02320, EC 2.7.1.40). Catalysed by pyruvate kinase: pyk.

This pathway is Pyruvate metabolism - 'Prunus avium' virescence phytoplasma.
KEGG pathway pavv00620
Class: Metabolism > Carbohydrate metabolism
